Minicystis-rosea (paromita98/RECONSTRUCTION-OF-GENOME-SCALE-METABOLIC-MODEL): nucleoside and nucleotide degradation (archaea)
Organism: Minicystis rosea
16 reactions and 3 genes.

- CO2 + H2O + D-Ribulose 1,5-bisphosphate => 2 H+ + 2 3-Phosphoglycerate in the cytosol. 3-phospho-D-glycerate carboxy-lyase (dimerizing; D-ribulose-1,5-bisphosphate-forming) (EC 4.1.1.39), no gene assigned.
- Phosphate + Adenosine <=> Adenine + Ribose 1-phosphate in the cytosol. Adenosine:phosphate alpha-D-ribosyltransferase (EC 2.4.2.1), encoded by NZ_CP016211_1_1709716_1709021 or NZ_CP016211_1_8798448_8799242.
- Phosphate + Deoxyadenosine <=> Adenine + deoxyribose-1-phosphate in the cytosol. Deoxyadenosine:orthophosphate ribosyltransferase (EC 2.4.2.1), encoded by NZ_CP016211_1_1709716_1709021 or NZ_CP016211_1_8798448_8799242.
- Phosphate + Deoxyguanosine <=> Guanine + deoxyribose-1-phosphate in the cytosol. Deoxyguanosine:orthophosphate ribosyltransferase (EC 2.4.2.2, 2.4.2.4), encoded by NZ_CP016211_1_1277712_1276417 or NZ_CP016211_1_1709716_1709021 or NZ_CP016211_1_8798448_8799242.
- Phosphate + Guanosine <=> Ribose 1-phosphate + Guanine in the cytosol. guanosine:phosphate alpha-D-ribosyltransferase (EC 2.4.2.1), encoded by NZ_CP016211_1_1709716_1709021 or NZ_CP016211_1_8798448_8799242.
- Phosphate + Inosine <=> Ribose 1-phosphate + HYXN in the cytosol. inosine:phosphate alpha-D-ribosyltransferase (EC 2.4.2.1), encoded by NZ_CP016211_1_1709716_1709021 or NZ_CP016211_1_8798448_8799242.
- Phosphate + Deoxyinosine <=> HYXN + deoxyribose-1-phosphate in the cytosol. Deoxyinosine:orthophosphate ribosyltransferase (EC 2.4.2.2, 2.4.2.4), encoded by NZ_CP016211_1_1277712_1276417 or NZ_CP016211_1_1709716_1709021 or NZ_CP016211_1_8798448_8799242.
- Phosphate + Deoxyuridine <=> Uracil + deoxyribose-1-phosphate in the cytosol. deoxyuridine:orthophosphate 2-deoxy-D-ribosyltransferase (EC 2.4.2.2, 2.4.2.4), encoded by NZ_CP016211_1_1277712_1276417 or NZ_CP016211_1_1709716_1709021 or NZ_CP016211_1_8798448_8799242.
- Phosphate + Uridine <=> Uracil + Ribose 1-phosphate in the cytosol. Uridine:phosphate alpha-D-ribosyltransferase (EC 2.4.2.2, 2.4.2.3), encoded by NZ_CP016211_1_1277712_1276417.
- Phosphate + Nebularine <=> Ribose 1-phosphate + Purine in the cytosol. purine-nucleoside:phosphate ribosyltransferase (EC 2.4.2.1), encoded by NZ_CP016211_1_1709716_1709021 or NZ_CP016211_1_8798448_8799242.
- Ribose 1-phosphate + 5-FU <=> Phosphate + 5-Fluorouridine in the cytosol. 5-fluorouridine:phosphate alpha-D-ribosyltransferase (EC 2.4.2.2, 2.4.2.3), encoded by NZ_CP016211_1_1277712_1276417.
- ADP + Ribose 1-phosphate => AMP + Ribose 1,5-bisphosphate in the cytosol. D-ribose-1-phosphate 5-kinase (ADP) (EC 2.7.1.212), no gene assigned.
- Phosphate + N-Ribosylnicotinamide => H+ + Nicotinamide + Ribose 1-phosphate in the cytosol. N-Ribosylnicotinamide:orthophosphate ribosyltransferase (EC 2.4.2.1), encoded by NZ_CP016211_1_1709716_1709021 or NZ_CP016211_1_8798448_8799242.
- Phosphate + Nicotinate D-ribonucleoside => H+ + Ribose 1-phosphate + Niacin in the cytosol. Nicotinate D-ribonucleoside:orthophosphate ribosyltransferase (EC 2.4.2.1), encoded by NZ_CP016211_1_1709716_1709021 or NZ_CP016211_1_8798448_8799242.
- Phosphate + Xanthosine => Ribose 1-phosphate + XAN in the cytosol. Xanthosine:orthophosphate ribosyltransferase (EC 2.4.2.1), encoded by NZ_CP016211_1_1709716_1709021 or NZ_CP016211_1_8798448_8799242.
- O2 + D-Ribulose 1,5-bisphosphate => 2 H+ + 3-Phosphoglycerate + 2-Phosphoglycolate in the cytosol. D-Ribulose 1,5-bisphosphate oxygenase (EC 4.1.1.39), no gene assigned.